Biosynthesis of various siderophores - Aeromonas dhakensis
KEGG pathway adh00975
Organism: Aeromonas dhakensis (Prokaryotes > Bacteria > other Gammaproteobacteria > Aeromonas)
Genes are placed on KEGG's reference pathway by orthology. The organism may not use every step.
Class: Metabolism > Biosynthesis of other secondary metabolites

Reactions:
- Cadaverine + FADH2 + Oxygen <=> N-Hydroxycadaverine + FAD + H2O (R13598, EC 1.14.13.-). Catalysed by putrescine/cadaverine/1,3-diaminopropane N-hydroxylase: basC (CK627_03410).
